# congenital muscular dystrophy-dystroglycanopathy type A14

Organism: Mus musculus
Source: Rat Genome Database disease ontology annotations
Evidence codes: ISO sequence orthology

A congenital muscular dystrophy-dystroglycanopathy type A that has material basis in homozygous or compound heterozygous mutation in in GMPPB on 3p21.31.

Genes annotated directly (1):
- Gmppb (GDP-mannose pyrophosphorylase B): ISO from OMIM; ISO from ClinVar PMID:16199547

Identifier: DOID:0111233
Synonyms: congenital muscular dystrophy-dystroglycanopathy A14; congenital muscular dystrophy-dystroglycanopathy with brain and eye anomalies type A14; MDDGA14; muscular dystrophy-dystroglycanopathy (congenital with brain and eye anomalies), Type A, 14; Walker-Warburg syndrome or muscle-eye-brain disease, GMPPB-related
Parent terms: is a congenital muscular dystrophy-dystroglycanopathy type A
